Valine, leucine and isoleucine degradation in Blautia sp. CAG:52 & SG-772 & sp. 2789STDY5834917 (metagenomic species pangenome msp_0142)
Subsystem of Gut microbiome atlas model msp_0142, a genome-scale metabolic model of Blautia sp. CAG:52 & SG-772 & sp. 2789STDY5834917 (metagenomic species pangenome msp_0142). It holds 7 reactions.
The model file names no subsystems; reactions are grouped by the subsystem or pathway that their identifiers have in BiGG, VMH, KEGG or MetaCyc, so a group may be only a fragment of its pathway.

reaction | equation | compartment | EC | gene rule | PMID
rxn00806: L-Leucine:2-oxoglutarate aminotransferase | 2-Oxoglutarate + L-Leucine ⇌ L-Glutamate + 4MOP | cytosol | 2.6.1.42, 2.6.1.6, 2.6.1.67 | - | -
rxn00903: L-Valine:2-oxoglutarate aminotransferase | 2-Oxoglutarate + L-Valine ⇌ L-Glutamate + 3-Methyl-2-oxobutanoate | cytosol | 2.6.1.42, 2.6.1.6 | - | -
rxn01575: L-Isoleucine:2-oxoglutarate aminotransferase | 2-Oxoglutarate + L-Isoleucine ⇌ L-Glutamate + 3MOP | cytosol | 2.6.1.42 | - | -
rxn02926: L-3-Amino-isobutanoate:2-oxoglutarate aminotransferase | 2-Oxoglutarate + L-3-Amino-isobutyrate ⇌ L-Glutamate + 3-Oxo-2-methylpropanoate | cytosol | 2.6.1.22 | - | -
rxn02729: (S)-Methylmalonate semialdehyde:NAD+ oxidoreductase | H2O + NAD + 3-Oxo-2-methylpropanoate → NADH + 2 H+ + Methylmalonate | cytosol | 1.2.1.3 | - | -
rxn01355: Propanoyl-CoA:carbon-dioxide ligase (ADP-forming) | ATP + Propionyl-CoA + H2CO3 → ADP + Phosphate + H+ + D-methylmalonyl-CoA | cytosol | 6.4.1.3 | - | -
rxn02889: 3-Methylcrotonoyl-CoA:carbon-dioxide ligase (ADP-forming) | ATP + H2CO3 + Dimethylacryloyl-CoA ⇌ ADP + Phosphate + H+ + 3-Methylglutaconyl-CoA | cytosol | 6.4.1.4 | - | -